Organism: Homo sapiens
Evidence: text mining, prediction, high-throughput screens or automatic expansion of pathway diagrams; not curated as such by hand

Text-mined or predicted regulation:
1. Transcription factors without a cited paper, each regulates transcription of [this gene product]: CTCF, NRF1 [ENCODE-proximal]; NR2C2 [ReMap, DoRothEA confidence D]

Intercellular roles and location: extracellular, intracellular, receptor, transmembrane

Target: ATP5ME
Identifier: P56385
Protein name: ATP synthase F(0) complex subunit e, mitochondrial